Organism: Actinomyces gaoshouyii. Proteins placed by automatic annotation (unreviewed entries).

Sub-pathway: 2-amino-4-hydroxy-6-hydroxymethyl-7,8-dihydropteridine diphosphate from 7,8-dihydroneopterin triphosphate
Step 4 of 4: 2-amino-4-hydroxy-6-hydroxymethyldihydropteridine diphosphokinase (EC 2.7.6.3); dihydroneopterin aldolase (EC 4.1.2.25). Genes: GCM10011612_15040 (A0A8H9HES4)
  6-hydroxymethyl-7,8-dihydropterin + ATP = (7,8-dihydropterin-6-yl)methyl diphosphate + AMP + H(+) [RHEA:11412]
  7,8-dihydroneopterin = 6-hydroxymethyl-7,8-dihydropterin + glycolaldehyde [RHEA:10540]

Sub-pathway: 7,8-dihydrofolate from 2-amino-4-hydroxy-6-hydroxymethyl-7,8-dihydropteridine diphosphate and 4-aminobenzoate
Step 1 of 2: dihydropteroate synthase (EC 2.5.1.15). Genes: folP (GCM10011612_15050, A0A8H9H992)
  (7,8-dihydropterin-6-yl)methyl diphosphate + 4-aminobenzoate = 7,8-dihydropteroate + diphosphate [RHEA:19949]

Not placed at a step:
Other members. Genes: GCM10011612_08830 (A0A8H9LEP5)

Pathway: tetrahydrofolate biosynthesis (cofactor biosynthesis) in Actinomyces gaoshouyii.
